Organism: Leptospira kirschneri str. 200802841. Proteins placed by automatic annotation (unreviewed entries).

Sub-pathway: S-adenosyl-L-methionine from L-methionine
Step 1 of 1: methionine adenosyltransferase (EC 2.5.1.6). Genes: metK (LEP1GSC131_2769, A0A828Y552)
  L-methionine + ATP + H2O = S-adenosyl-L-methionine + phosphate + diphosphate [RHEA:21080]

Pathway: S-adenosyl-L-methionine biosynthesis (amino-acid biosynthesis) in Leptospira kirschneri str. 200802841.
